Organism: Macaca mulatta

Receptors in cell-cell communication lists:
NPR3: listed by ConnectomeDB2025; inferred from the human pair; PMID 17951249
PTPRU: listed by ConnectomeDB2025; inferred from the human pair; PMID 36178190

Ligand: OSTN